Organism: Acetobacter nitrogenifigens DSM 23921 = NBRC 105050. Proteins placed by automatic annotation (unreviewed entries).

Member: glycine hydroxymethyltransferase (EC 2.1.2.1); D-alanine 2-hydroxymethyltransferase (EC 2.1.2.7). Genes: glyA (ANI02nite_23200, A0A511XBU7)
  (6R)-5,10-methylene-5,6,7,8-tetrahydrofolate + glycine + H2O = (6S)-5,6,7,8-tetrahydrofolate + L-serine [RHEA:15481]
  (6R)-5,10-methylene-5,6,7,8-tetrahydrofolate + D-alanine + H2O = 2-methylserine + (6S)-5,6,7,8-tetrahydrofolate [RHEA:10064]
Member: methylenetetrahydrofolate dehydrogenase (NADP(+)) (EC 1.5.1.5); methenyltetrahydrofolate cyclohydrolase (EC 3.5.4.9). Genes: folD (ANI02nite_07170, A0A511X7A2)
  (6R)-5,10-methylene-5,6,7,8-tetrahydrofolate + NADP(+) = (6R)-5,10-methenyltetrahydrofolate + NADPH [RHEA:22812]
  (6R)-5,10-methenyltetrahydrofolate + H2O = (6R)-10-formyltetrahydrofolate + H(+) [RHEA:23700]
Other members. Genes: ANI02nite_29190 (A0A511XDS9)

Pathway: tetrahydrofolate interconversion (one-carbon metabolism) in Acetobacter nitrogenifigens DSM 23921 = NBRC 105050.
